A KEGG organism pathway
Organism: Caproicibacterium argilliputei (Prokaryotes > Bacteria > Clostridia > Caproicibacterium)
Genes are placed on KEGG's reference pathway by orthology. The organism may not use every step.
Only part of this genome's gene assignments is listed here.

[Reaction sequence 1 (genes listed for only part of it)]
Step 1: CO2 + D-Ribulose 1,5-bisphosphate => 3-Phospho-D-glycerate. Reaction R00024.
Step 2: 3-Phospho-D-glycerate => 3-Phospho-D-glyceroyl phosphate. ATP + 3-Phospho-D-glycerate <=> ADP + 3-Phospho-D-glyceroyl phosphate (R01512, EC 2.7.2.3). Catalysed by phosphoglycerate kinase: pgk (PXC00_12645).
Step 3: 3-Phospho-D-glyceroyl phosphate => D-Glyceraldehyde 3-phosphate. D-Glyceraldehyde 3-phosphate + Orthophosphate + NAD+ <=> 3-Phospho-D-glyceroyl phosphate + NADH + H+ (R01061, EC 1.2.1.12). Catalysed by glyceraldehyde 3-phosphate dehydrogenase (phosphorylating): gap (PXC00_12590).
Step 4: D-Glyceraldehyde 3-phosphate <=> Glycerone phosphate (R01015, EC 5.3.1.1). Catalysed by triosephosphate isomerase (TIM): tpiA (PXC00_12650).
Step 5: D-Glyceraldehyde 3-phosphate + Glycerone phosphate => D-Fructose 1,6-bisphosphate. D-Fructose 1,6-bisphosphate <=> Glycerone phosphate + D-Glyceraldehyde 3-phosphate (R01068, EC 4.1.2.13). Catalysed by fructose-bisphosphate aldolase, class II: fba (PXC00_00575).
Step 6: D-Fructose 1,6-bisphosphate => D-Fructose 6-phosphate. Reaction R00762.
Step 7: D-Fructose 6-phosphate + D-Glyceraldehyde 3-phosphate <=> D-Erythrose 4-phosphate + D-Xylulose 5-phosphate (R01067, EC 2.2.1.1). Catalysed by transketolase: PXC00_07995, PXC00_08000.
Step 8: D-Erythrose 4-phosphate + Glycerone phosphate => Sedoheptulose 1,7-bisphosphate. Sedoheptulose 1,7-bisphosphate <=> Glycerone phosphate + D-Erythrose 4-phosphate (R01829, EC 4.1.2.13). Catalysed by fructose-bisphosphate aldolase, class II: fba.
Step 9: From the product of step 7: D-Erythrose 4-phosphate + D-Fructose 6-phosphate => Sedoheptulose 7-phosphate + D-Glyceraldehyde 3-phosphate. Reaction R08575.
Step 10: From the product of step 8: Sedoheptulose 1,7-bisphosphate => Sedoheptulose 7-phosphate. Reaction R01845.
Step 11: Sedoheptulose 7-phosphate + D-Glyceraldehyde 3-phosphate <=> D-Ribose 5-phosphate + D-Xylulose 5-phosphate (R01641, EC 2.2.1.1). Catalysed by transketolase: PXC00_07995, PXC00_08000.
Step 12: D-Ribose 5-phosphate <=> D-Ribulose 5-phosphate (R01056, EC 5.3.1.6). Catalysed by ribose 5-phosphate isomerase B: rpiB (PXC00_05355).
Step 13: From the product of step 11: D-Xylulose 5-phosphate => D-Ribulose 5-phosphate. D-Ribulose 5-phosphate <=> D-Xylulose 5-phosphate (R01529, EC 5.1.3.1). Catalysed by ribulose-phosphate 3-epimerase: rpe (PXC00_13760).
Step 14: D-Ribulose 5-phosphate => D-Ribulose 1,5-bisphosphate. Reaction R01523.

[Further reactions]
- Pyruvate => Phosphoenolpyruvate. ATP + Pyruvate + Orthophosphate <=> AMP + Phosphoenolpyruvate + Diphosphate (R00206, EC 2.7.9.1). Catalysed by pyruvate, orthophosphate dikinase: ppdK (PXC00_00080).

Name of this pathway: Carbon fixation in photosynthetic organisms - Caproicibacterium argilliputei
KEGG pathway carl00710
Class: Metabolism > Energy metabolism
